# Ubiquinone and other terpenoid-quinone biosynthesis - Paenibacillus thiaminolyticus
KEGG pathway pthi00130
Organism: Paenibacillus thiaminolyticus (Prokaryotes > Bacteria > Bacilli > Paenibacillus)
Genes are placed on KEGG's reference pathway by orthology. The organism may not use every step.
Only part of this genome's gene assignments is listed here.
Class: Metabolism > Metabolism of cofactors and vitamins

Ubiquinone (UQ), also called coenzyme Q, and plastoquinone (PQ) are electron carriers in oxidative phosphorylation and photosynthesis, respectively. The quinoid nucleus of ubiquinone is derived from the shikimate pathway; 4-hydroxybenzoate is directly formed from chorismate in bacteria, while it can be formed from either chorismate or tyrosine in yeast. The following biosynthesis of terpenoid moiety involves reactions of prenylation, decarboxylation, and three hydroxylations alternating with three methylations. The order of these reactions are somewhat different between bacteria and yeast. Phylloquinone (vitamin K1), menaquinone (vitamin K2), and tocopherol (vitamin E) are fat-soluble vitamins. Phylloquinone is a compound present in all photosynthetic plants serving as a cofactor for photosystem I-mediated electron transport. Menaquinone is an obligatory component of the electron-transfer pathway in bacteria.

## Menaquinone biosynthesis, futalosine pathway (module M00930, partly present)
1) Chorismate => 3-[(1-Carboxyvinyl)oxy]benzoate. Chorismate <=> 3-[(1-Carboxyvinyl)oxy]benzoate + H2O (R10666, EC 4.2.1.151). Catalysed by chorismate dehydratase: NDS46_17835.
2) 3-[(1-Carboxyvinyl)oxy]benzoate => 6-Amino-6-deoxyfutalosine. S-Adenosyl-L-methionine + 3-[(1-Carboxyvinyl)oxy]benzoate + H2O <=> 6-Amino-6-deoxyfutalosine + L-Methionine + HCO3- (R10667, EC 2.5.1.120). Catalysed by aminodeoxyfutalosine synthase: mqnE (NDS46_06715).
3) 6-Amino-6-deoxyfutalosine => Futalosine. Reaction R10695.
4) Futalosine => Dehypoxanthine futalosine. Futalosine + H2O <=> Dehypoxanthine futalosine + Hypoxanthine (R08587, EC 3.2.2.26). Catalysed by futalosine hydrolase: NDS46_05635.
5) Dehypoxanthine futalosine => Cyclic dehypoxanthine futalosine. Dehypoxanthine futalosine + S-Adenosyl-L-methionine <=> Cyclic dehypoxanthine futalosine + 5'-Deoxyadenosine + L-Methionine (R08588, EC 1.21.98.1). Catalysed by cyclic dehypoxanthinyl futalosine synthase: mqnC (NDS46_22265).
6) Cyclic dehypoxanthine futalosine => 1,4-Dihydroxy-6-naphthoate. Cyclic dehypoxanthine futalosine <=> 1,4-Dihydroxy-6-naphthoate + Glycerone (R08589, EC 4.1.99.29). Catalysed by 5,8-dihydroxy-2-naphthoate synthase: NDS46_05630.

## Further reactions
* Chorismate <=> Isochorismate (R01717, EC 5.4.4.2). Catalysed by isochorismate synthase: dhbC (NDS46_04690).
* 4-Hydroxybenzoate + all-trans-Polyprenyl diphosphate => 4-Hydroxy-3-polyprenylbenzoate. all-trans-Polyprenyl diphosphate + 4-Hydroxybenzoate <=> 4-Hydroxy-3-polyprenylbenzoate + Diphosphate (R05000, EC 2.5.1.39). Catalysed by 4-hydroxybenzoate polyprenyltransferase: ubiA (NDS46_17845), ubiA (NDS46_28100).
* 2-Methoxy-6-all-trans-polyprenyl-1,4-benzoquinol => 5-Methoxy-2-methyl-3-(all-trans-polyprenyl)benzene-1,4-diol. S-Adenosyl-L-methionine + 2-Methoxy-6-all-trans-polyprenyl-1,4-benzoquinol <=> S-Adenosyl-L-homocysteine + 5-Methoxy-2-methyl-3-(all-trans-polyprenyl)benzene-1,4-diol (R09737, EC 2.1.1.201). Catalysed by demethylmenaquinone methyltransferase / 2-methoxy-6-polyprenyl-1,4-benzoquinol methylase: NDS46_17850.
* Demethylmenaquinol => Menaquinol. Demethylmenaquinol + S-Adenosyl-L-methionine <=> Menaquinol + S-Adenosyl-L-homocysteine (R09736, EC 2.1.1.163). Catalysed by demethylmenaquinone methyltransferase / 2-methoxy-6-polyprenyl-1,4-benzoquinol methylase: NDS46_17850.
* 4-Hydroxy-3-polyprenylbenzoate => 2-Polyprenylphenol. 2-Polyprenylphenol + CO2 <=> 4-Hydroxy-3-polyprenylbenzoate (R04985, EC 4.1.1.98). Catalysed by flavin prenyltransferase: NDS46_17840.
* Phylloquinone => Phylloquinol. Phylloquinone + NADH + H+ <=> Phylloquinol + NAD+ (R03816, EC 1.6.5.2). Catalysed by NAD(P)H dehydrogenase (quinone): wrbA (NDS46_04115).
* Menaquinone => Menaquinol. Menaquinone + H+ + NADH <=> Menaquinol + NAD+ (R02964, EC 1.6.5.2). Catalysed by NAD(P)H dehydrogenase (quinone): wrbA.
* 3-(4-Hydroxyphenyl)pyruvate => Homogentisate. 3-(4-Hydroxyphenyl)pyruvate + Oxygen <=> Homogentisate + CO2 (R02521, EC 1.13.11.27). Catalysed by 4-hydroxyphenylpyruvate dioxygenase: hppD (NDS46_13770).
* 2-Polyprenyl-6-methoxy-1,4-benzoquinone + S-Adenosyl-L-methionine <=> 2-Polyprenyl-3-methyl-6-methoxy-1,4-benzoquinone + S-Adenosyl-L-homocysteine (R08774). Catalysed by demethylmenaquinone methyltransferase / 2-methoxy-6-polyprenyl-1,4-benzoquinol methylase: NDS46_17850.
